beta-Alanine metabolism in unclassified Ruminococcaceae (metagenomic species pangenome msp_0095)
Subsystem of Gut microbiome atlas model msp_0095, a genome-scale metabolic model of unclassified Ruminococcaceae (metagenomic species pangenome msp_0095). It holds 4 reactions.
The model file names no subsystems; reactions are grouped by the subsystem or pathway that their identifiers have in BiGG, VMH, KEGG or MetaCyc, so a group may be only a fragment of its pathway.

1. L-Aspartate 1-carboxy-lyase, EC 4.1.1.11, 4.1.1.15
   L-Aspartate + H+ -> CO2 + beta-Alanine  (cytosol)

2. 3-Aminopropanoate:2-oxoglutarate aminotransferase, EC 2.6.1.19, 2.6.1.55
   2-Oxoglutarate + beta-Alanine <-> L-Glutamate + 3-Oxopropanoate  (cytosol)

3. (R)-Pantoate:beta-alanine ligase (AMP-forming), EC 6.3.2.1
   ATP + beta-Alanine + Pantoate -> PPi + AMP + PAN  (cytosol)

4. 3-Hydroxypropionyl-CoA hydro-lyase, EC 4.2.1.17
   3-Hydroxypropanoyl-CoA <-> H2O + Acrylyl-CoA  (cytosol)